Biotin metabolism - Eggerthella lenta
KEGG pathway ele00780
Organism: Eggerthella lenta (Prokaryotes > Bacteria > Actinomycetota > Eggerthella)
Projected from a reference pathway through KEGG orthologs, so not all of it need apply to this organism.
Class: Metabolism > Metabolism of cofactors and vitamins

Biotin (vitamin H or vitamin B7) is the essential cofactor of biotin-dependent carboxylases, such as pyruvate carboxylase and acetyl-CoA carboxylase. Mammals cannot synthesize biotin, while in bacteria, fungi, and plants it is synthesized from pimelate thioester through different pathways. In E. coli and many organisms, pimelate thioester is derived from malonyl-ACP. The pathway starts with the methylation to malonyl-ACP methyl ester, followed by the fatty acid chain elongation cycle to form pimeloyl-ACP methyl ester, which is then demethylated to form pimeloyl-ACP. Pimeloyl-ACP is converted to biotin through the final four steps in the biotin bicyclic ring assembly, which are conserved among biotin-producing organisms. In B. subtilis, biotin is derived from pimeloyl-ACP formed by oxidative cleavage of long-chain acyl-ACPs. Some bacteria synthesize biotin from pimeloyl-CoA derived from pimelate. Biotin is covalently attached to biotin-dependent carboxylase by biotin protein ligase, also known as holocarboxylase synthase in mammals, to form an active holocarboxylase. After degradation of the biotinylated carboxylase into biocytin, it is further degraded by biotinidase to release free biotin, which is recycled in holocarboxylase synthesis. Biotin is catabolized by beta-oxidation of the valeric acid side chain or oxidation of sulfur in the heterocyclic ring.

## Pimeloyl-ACP biosynthesis, BioC-BioH pathway, malonyl-ACP => pimeloyl-ACP (module M00572, partly present)
1. Malonyl-[acyl-carrier protein] => Malonyl-[acp] methyl ester. Reaction R09543. No gene is listed for this step.
2. Malonyl-[acp] methyl ester => 3-Ketoglutaryl-[acp] methyl ester. Malonyl-[acp] methyl ester + Malonyl-[acyl-carrier protein] <=> 3-Ketoglutaryl-[acp] methyl ester + CO2 + Acyl-carrier protein (R10115, EC 2.3.1.179). Catalysed by 3-oxoacyl-[acyl-carrier-protein] synthase II: Elen_1986.
3. 3-Ketoglutaryl-[acp] methyl ester => 3-Hydroxyglutaryl-[acp] methyl ester. 3-Ketoglutaryl-[acp] methyl ester + NADPH + H+ <=> 3-Hydroxyglutaryl-[acp] methyl ester + NADP+ (R10116, EC 1.1.1.100). Catalysed by 3-oxoacyl-[acyl-carrier protein] reductase: Elen_0359, Elen_1987.
4. 3-Hydroxyglutaryl-[acp] methyl ester => Enoylglutaryl-[acp] methyl ester. 3-Hydroxyglutaryl-[acp] methyl ester <=> Enoylglutaryl-[acp] methyl ester + H2O (R10117, EC 4.2.1.59). Catalysed by 3-hydroxyacyl-[acyl-carrier-protein] dehydratase: Elen_1985.
5. Enoylglutaryl-[acp] methyl ester => Glutaryl-[acp] methyl ester. Reaction R10118. No gene is listed for this step.
6. Glutaryl-[acp] methyl ester => 3-Ketopimeloyl-[acp] methyl ester. Glutaryl-[acp] methyl ester + Malonyl-[acyl-carrier protein] <=> 3-Ketopimeloyl-[acp] methyl ester + CO2 + Acyl-carrier protein (R10119, EC 2.3.1.179). Catalysed by 3-oxoacyl-[acyl-carrier-protein] synthase II: Elen_1986.
7. 3-Ketopimeloyl-[acp] methyl ester => 3-Hydroxypimeloyl-[acp] methyl ester. 3-Ketopimeloyl-[acp] methyl ester + NADPH + H+ <=> 3-Hydroxypimeloyl-[acp] methyl ester + NADP+ (R10120, EC 1.1.1.100). Catalysed by 3-oxoacyl-[acyl-carrier protein] reductase: Elen_0359, Elen_1987.
8. 3-Hydroxypimeloyl-[acp] methyl ester => Enoylpimeloyl-[acp] methyl ester. 3-Hydroxypimeloyl-[acp] methyl ester <=> Enoylpimeloyl-[acp] methyl ester + H2O (R10121, EC 4.2.1.59). Catalysed by 3-hydroxyacyl-[acyl-carrier-protein] dehydratase: Elen_1985.
9. Enoylpimeloyl-[acp] methyl ester => Pimeloyl-[acyl-carrier protein] methyl ester. Reaction R10122. No gene is listed for this step.
10. Pimeloyl-[acyl-carrier protein] methyl ester => Pimeloyl-[acyl-carrier protein]. Reaction R09725. No gene is listed for this step.

## Further reactions
* Biotin => Biotinyl-5'-AMP. ATP + Biotin <=> Diphosphate + Biotinyl-5'-AMP (R01074, EC 6.3.4.15). Catalysed by BirA family transcriptional regulator, biotin operon repressor / biotin---[acetyl-CoA-carboxylase] ligase: Elen_2684, Elen_2894.
* Biotinyl-5'-AMP => Holo-[carboxylase]. Biotinyl-5'-AMP + Apo-[carboxylase] <=> AMP + Holo-[carboxylase] (R05145, EC 6.3.4.15). Catalysed by BirA family transcriptional regulator, biotin operon repressor / biotin---[acetyl-CoA-carboxylase] ligase: Elen_2684, Elen_2894.
